A KEGG organism pathway
Organism: Pseudodesulfovibrio portus (Prokaryotes > Bacteria > Thermodesulfobacteriota > Pseudodesulfovibrio)
Derived from the reference map by orthology, which does not show that the pathway is active here.

## Reaction sequence 1 (genes listed for only part of it)
1. D-Glyceraldehyde 3-phosphate + Pyruvate <=> 1-Deoxy-D-xylulose 5-phosphate. Pyruvate + D-Glyceraldehyde 3-phosphate <=> 1-Deoxy-D-xylulose 5-phosphate + CO2 (R05636, EC 2.2.1.7). Catalysed by 1-deoxy-D-xylulose-5-phosphate synthase: dxs (JCM14722_24850).
2. 1-Deoxy-D-xylulose 5-phosphate => 2-C-Methyl-D-erythritol 4-phosphate. 2-C-Methyl-D-erythritol 4-phosphate + NADP+ <=> 1-Deoxy-D-xylulose 5-phosphate + NADPH + H+ (R05688, EC 1.1.1.267). Catalysed by 1-deoxy-D-xylulose-5-phosphate reductoisomerase: dxr (JCM14722_29070).
3. 2-C-Methyl-D-erythritol 4-phosphate => 4-(Cytidine 5'-diphospho)-2-C-methyl-D-erythritol. 2-C-Methyl-D-erythritol 4-phosphate + CTP <=> 4-(Cytidine 5'-diphospho)-2-C-methyl-D-erythritol + Diphosphate (R05633, EC 2.7.7.60). Catalysed by 2-C-methyl-D-erythritol 4-phosphate cytidylyltransferase / 2-C-methyl-D-erythritol 2,4-cyclodiphosphate synthase: ispDF (JCM14722_21800).
4. 4-(Cytidine 5'-diphospho)-2-C-methyl-D-erythritol => 2-Phospho-4-(cytidine 5'-diphospho)-2-C-methyl-D-erythritol. Reaction R05634. No gene is listed for this step.
5. 2-Phospho-4-(cytidine 5'-diphospho)-2-C-methyl-D-erythritol => 2-C-Methyl-D-erythritol 2,4-cyclodiphosphate. 2-Phospho-4-(cytidine 5'-diphospho)-2-C-methyl-D-erythritol <=> 2-C-Methyl-D-erythritol 2,4-cyclodiphosphate + CMP (R05637, EC 4.6.1.12). Catalysed by 2-C-methyl-D-erythritol 4-phosphate cytidylyltransferase / 2-C-methyl-D-erythritol 2,4-cyclodiphosphate synthase: ispDF.
6. 2-C-Methyl-D-erythritol 2,4-cyclodiphosphate => 1-Hydroxy-2-methyl-2-butenyl 4-diphosphate. 2-C-Methyl-D-erythritol 2,4-cyclodiphosphate + 2 Reduced ferredoxin <=> 1-Hydroxy-2-methyl-2-butenyl 4-diphosphate + H2O + 2 Oxidized ferredoxin (R08689, EC 1.17.7.1). Catalysed by (E)-4-hydroxy-3-methylbut-2-enyl-diphosphate synthase: ispG (JCM14722_24770). Alternatively: 1-Hydroxy-2-methyl-2-butenyl 4-diphosphate + H2O + Oxidized flavodoxin <=> 2-C-Methyl-D-erythritol 2,4-cyclodiphosphate + Reduced flavodoxin (R10859, EC 1.17.7.3). Catalysed by (E)-4-hydroxy-3-methylbut-2-enyl-diphosphate synthase: ispG.
7. 1-Hydroxy-2-methyl-2-butenyl 4-diphosphate => Isopentenyl diphosphate. 1-Hydroxy-2-methyl-2-butenyl 4-diphosphate + 2 Reduced ferredoxin + 2 H+ <=> Isopentenyl diphosphate + 2 Oxidized ferredoxin + H2O (R05884, EC 1.17.7.4). Catalysed by 4-hydroxy-3-methylbut-2-en-1-yl diphosphate reductase: ispH (JCM14722_24960).
8. Isopentenyl diphosphate <=> Dimethylallyl diphosphate. Reaction R01123. No gene is listed for this step.

## Reaction sequence 2
1. Dimethylallyl diphosphate + Isopentenyl diphosphate => Geranyl diphosphate. Dimethylallyl diphosphate + Isopentenyl diphosphate <=> Diphosphate + Geranyl diphosphate (R01658, EC 2.5.1.1). Catalysed by geranylgeranyl diphosphate synthase, type II: JCM14722_24840.
2. Geranyl diphosphate + Isopentenyl diphosphate => trans,trans-Farnesyl diphosphate. Geranyl diphosphate + Isopentenyl diphosphate <=> Diphosphate + trans,trans-Farnesyl diphosphate (R02003, EC 2.5.1.10). Catalysed by geranylgeranyl diphosphate synthase, type II: JCM14722_24840.
3. trans,trans-Farnesyl diphosphate + Isopentenyl diphosphate => Geranylgeranyl diphosphate. trans,trans-Farnesyl diphosphate + Isopentenyl diphosphate <=> Diphosphate + Geranylgeranyl diphosphate (R02061, EC 2.5.1.29). Catalysed by geranylgeranyl diphosphate synthase, type II: JCM14722_24840.

## Further reactions
- trans-Anhydromevalonate 5-phosphate => Isopentenyl phosphate. trans-Anhydromevalonate 5-phosphate <=> Isopentenyl phosphate + CO2 (R12895, EC 4.1.1.126). Catalysed by flavin prenyltransferase: ubiX (JCM14722_06720).
- 1-Hydroxy-2-methyl-2-butenyl 4-diphosphate => Dimethylallyl diphosphate. Dimethylallyl diphosphate + 2 Oxidized ferredoxin + H2O <=> 1-Hydroxy-2-methyl-2-butenyl 4-diphosphate + 2 Reduced ferredoxin + 2 H+ (R08210, EC 1.17.7.4). Catalysed by 4-hydroxy-3-methylbut-2-en-1-yl diphosphate reductase: ispH.
- trans,trans-Farnesyl diphosphate => di-trans,poly-cis-Undecaprenyl diphosphate. trans,trans-Farnesyl diphosphate + 8 Isopentenyl diphosphate <=> di-trans,poly-cis-Undecaprenyl diphosphate + 8 Diphosphate (R06447, EC 2.5.1.31). Catalysed by undecaprenyl diphosphate synthase: uppS (JCM14722_29090).
- trans,trans-Farnesyl diphosphate => all-trans-Octaprenyl diphosphate. trans,trans-Farnesyl diphosphate + 5 Isopentenyl diphosphate <=> all-trans-Octaprenyl diphosphate + 5 Diphosphate (R09248, EC 2.5.1.90). Catalysed by octaprenyl-diphosphate synthase: ispB (JCM14722_13690).
- S-Farnesyl protein => Protein C-terminal S-farnesyl-L-cysteine. S-Farnesyl protein + H2O <=> Protein C-terminal S-farnesyl-L-cysteine + Peptide (R09845, EC 3.4.24.84). Catalysed by STE24 endopeptidase: JCM14722_26500.

This pathway is Terpenoid backbone biosynthesis - Pseudodesulfovibrio portus.
KEGG pathway ppor00900
Class: Metabolism > Metabolism of terpenoids and polyketides

Terpenoids, also known as isoprenoids, are a large class of natural products consisting of isoprene (C5) units. There are two biosynthetic pathways, the mevalonate pathway and the non-mevalonate pathway or the MEP/DOXP pathway, for the terpenoid building blocks: isopentenyl diphosphate (IPP) and dimethylallyl diphosphate (DMAPP). The action of prenyltransferases then generates higher-order building blocks: geranyl diphosphate (GPP), farsenyl diphosphate (FPP), and geranylgeranyl diphosphate (GGPP), which are the precursors of monoterpenoids (C10), sesquiterpenoids (C15), and diterpenoids (C20), respectively. Condensation of these building blocks gives rise to the precursors of sterols (C30) and carotenoids (C40). The MEP/DOXP pathway is absent in higher animals and fungi, but in green plants the MEP/DOXP and mevalonate pathways co-exist in separate cellular compartments. The MEP/DOXP pathway, operating in the plastids, is responsible for the formation of essential oil monoterpenes and linalyl acetate, some sesquiterpenes, diterpenes, and carotenoids and phytol. The mevalonate pathway, operating in the cytosol, gives rise to triterpenes, sterols, and most sesquiterpenes.
